Pyruvate fermentation to lactate in Levilactobacillus senmaizukei DSM 21775 = NBRC 103853

Class: Fermentation. Proteins placed by automatic annotation (unreviewed entries).

Sub-pathway: (S)-lactate from pyruvate
Step 1 of 1: L-lactate dehydrogenase (EC 1.1.1.27). Genes: ldh (FD13_GL000976, A0A0R2DCC3)
  (S)-lactate + NAD(+) = pyruvate + NADH + H(+) [RHEA:23444]
